A KEGG organism pathway
Organism: Blautia liquoris (Prokaryotes > Bacteria > Clostridia > Blautia)
Derived from the reference map by orthology, which does not show that the pathway is active here.
Only part of this genome's gene assignments is listed here.

## Reactions
* Enzyme N6-(dihydrolipoyl)lysine => Enzyme N6-(lipoyl)lysine. Enzyme N6-(dihydrolipoyl)lysine + NAD+ <=> Enzyme N6-(lipoyl)lysine + NADH + H+ (R07618, EC 1.8.1.4). Catalysed by dihydrolipoyl dehydrogenase: lpdA (INP51_10240).

Name of this pathway: Lysine degradation - Blautia liquoris
KEGG pathway bliq00310
Class: Metabolism > Amino acid metabolism
